Alternate Carbon Metabolism in Corynebacterium simulans PES1
Subsystem of EMBL GEMs Corynebacterium simulans PES1, a genome-scale metabolic model of Corynebacterium simulans PES1. It holds 62 reactions and 45 genes.
The model file names no subsystems; reactions are grouped by the subsystem or pathway that their identifiers have in BiGG, VMH, KEGG or MetaCyc, so a group may be only a fragment of its pathway.

- H2O + 2-Hydroxyhepta-2-4-dienedioate => 2,4-Dihydroxyhept-2-enedioate in the cytosol. 2hh24dd hydratase, encoded by WP_062036576.1.
- 2,4-Dihydroxyhept-2-enedioate => Pyruvate + Succinic semialdehyde in the cytosol. 2,4-dihydroxyhept-2-ene-1,7-dioic acid aldolase (EC 4.1.2.52), encoded by WP_062036578.1.
- 5-Dehydro-D-gluconate + H+ + NADPH <=> D-Gluconate + NADP+ in the cytosol. 5-dehydro-D-gluconate reductase (EC 1.1.1.69), no gene assigned.
- ATP + D-Gluconate => 6-Phospho-D-gluconate + ADP + H+ in the cytosol. Gluconokinase (EC 2.7.1.12), encoded by WP_082787713.1.
- H2O + NAD+ + Phenylacetaldehyde <=> 2 H+ + NADH + Phenylacetic acid in the cytosol. Aldehyde dehydrogenase (phenylacetaldehyde, NAD) (EC 1.2.1.5), encoded by WP_061925395.1.
- ATP + CoA + Phenylacetic acid => AMP + Phenylacetyl-CoA + Diphosphate in the cytosol. Phenylacetate-CoA ligase (EC 6.2.1.30), encoded by WP_061925710.1.
- H+ + NADPH + O2 + Phenylacetyl-CoA => H2O + NADP+ + Ring 1,2-epoxyphenylacetyl-CoA in the cytosol. Ring 1,2-phenylacetyl-CoA epoxidase (NADPH), encoded by WP_061925266.1 and paaC [WP_061925270_1] and WP_062036655.1 and paaD [WP_062036657_1] and WP_062036659.1.
- Ring 1,2-epoxyphenylacetyl-CoA <=> 2-oxepin-2(3H)-ylideneacetyl-CoA in the cytosol. Ring 1,2-epoxyphenylacetyl-CoA isomerase (oxepin-CoA forming), no gene assigned.
- 2-oxepin-2(3H)-ylideneacetyl-CoA + 2 H2O + NADP+ => 3-oxo-5,6-dehydrosuberyl-CoA + 2 H+ + NADPH in the cytosol. Oxepin-CoA hydrolase/ 3-oxo-5,6-dehydrosuberyl-CoA semialdehyde dehydrogenase (NADP+), encoded by WP_062036640.1.
- 3-oxo-5,6-dehydrosuberyl-CoA + CoA => 2,3-dehydroadipyl-CoA + Acetyl-CoA in the cytosol. 3-oxo-5,6-dehydrosuberyl-CoA thiolase (EC 2.3.1.223), no gene assigned.
- 2,3-dehydroadipyl-CoA + H2O <=> (3S)-3-Hydroxyadipyl-CoA in the cytosol. 2,3-dehydroadipyl-CoA hydratase (EC 4.2.1.17), encoded by WP_062036653.1.
- (3S)-3-Hydroxyadipyl-CoA + NAD+ <=> H+ + NADH + 3-Oxoadipyl-CoA in the cytosol. 3-hydroxyadipyl-CoA dehydrogenase (NAD+) (EC 1.1.1.35), no gene assigned.
- Dihydroxyacetone phosphate + H2O => Dihydroxyacetone + Phosphate in the cytosol. Alkaline phosphatase (EC 3.1.3.2), encoded by WP_082787652.1.
- N-Acetyl-D-mannosamine + ATP => N-Acetyl-D-mannosamine 6-phosphate + ADP + H+ in the cytosol. N-acetyl-D-mannosamine kinase (EC 2.7.1.60), no gene assigned.
- N-Acetyl-D-mannosamine 6-phosphate <=> N-Acetyl-D-glucosamine 6-phosphate in the cytosol. N-acetylmannosamine 6-phosphate epimerase (EC 5.1.3.9), no gene assigned.
- N-Acetyl-D-glucosamine 6-phosphate + H2O => Acetate + D-Glucosamine 6-phosphate in the cytosol. N-acetylglucosamine-6-phosphate deacetylase (EC 3.5.1.25), encoded by WP_049146086.1.
- D-Glucosamine 6-phosphate + H2O => D-Fructose 6-phosphate + Ammonium in the cytosol. Glucosamine-6-phosphate deaminase (EC 3.5.99.6), encoded by WP_046647861.1.
- D-Mannose 6-phosphate <=> D-Fructose 6-phosphate in the cytosol. Mannose-6-phosphate isomerase (EC 5.3.1.8), encoded by WP_062035678.1 or WP_062036883.1.
- L-Arginine + H2O => L-Citrulline + Ammonium in the cytosol. Arginine deiminase (EC 3.5.3.6), encoded by WP_062035711.1.
- Cytidine + H2O => Cytosine + D-Ribose in the cytosol. Cytidine hydrolase (EC 3.2.2.8), encoded by WP_062038731.1.
- ATP + D-Ribose => ADP + H+ + Alpha-D-Ribose 5-phosphate in the cytosol. Ribokinase (EC 2.7.1.15), encoded by WP_062035721.1.
- Alpha-D-Ribose 1-phosphate <=> Alpha-D-Ribose 5-phosphate in the cytosol. Phosphopentomutase (EC 5.4.2, 5.4.2.2, 5.4.2.7), no gene assigned.
- H2O + Sucrose 6-phosphate => D-Fructose + D-Glucose 6-phosphate in the cytosol. Beta-fructofuranosidase (EC 3.2.1.26), encoded by WP_062035879.1.
- ATP + D-Fructose => ADP + D-Fructose 6-phosphate + H+ in the cytosol. Hexokinase (D-fructose:ATP) (EC 2.7.1.4), encoded by WP_061920520.1.
- D-Glucose 1-phosphate <=> D-Glucose 6-phosphate in the cytosol. Phosphoglucomutase (EC 5.4.2.5), encoded by WP_062035038.1 or WP_062037377.1.
- D-Glucose 6-phosphate + UDPglucose => H+ + Alpha,alpha'-Trehalose 6-phosphate + UDP in the cytosol. Alpha,alpha-trehalose-phosphate synthase (UDP-forming) (EC 2.4.1.15), encoded by WP_062037213.1.
- H2O + Alpha,alpha'-Trehalose 6-phosphate => D-Glucose 6-phosphate + D-Glucose in the cytosol. Trehalose-6-phosphate hydrolase (EC 3.2.1.93), encoded by WP_062035284.1.
- H2O + Alpha,alpha'-Trehalose 6-phosphate => Phosphate + Trehalose in the cytosol. Trehalose-phosphatase (EC 3.1.3.12), encoded by WP_062037210.1.
- Trehalose <=> Maltose in the cytosol. Maltose trehalose isomerase (EC 5.4.99.16), encoded by WP_062035754.1.
- Maltose + Maltotriose => D-Glucose + Maltotetraose in the cytosol. Amylomaltase (maltotriose) (EC 2.4.1.25), encoded by WP_082787684.1.
- Maltose + Maltotetraose => D-Glucose + Maltopentaose in the cytosol. Amylomaltase (maltotetraose) (EC 2.4.1.25), encoded by WP_082787684.1.
- Maltose + Maltopentaose => D-Glucose + Maltohexaose in the cytosol. Amylomaltase (maltopentaose) (EC 2.4.1.25), encoded by WP_082787684.1.
- Maltose + Maltohexaose => D-Glucose + Maltoheptaose in the cytosol. Amylomaltase (maltohexaose) (EC 2.4.1.25), encoded by WP_082787684.1.
- Maltoheptaose => Maltopentaosyltrehalose in the cytosol. Maltooligosyltrehalose synthase (maltoheptaose), no gene assigned.
- H2O + Maltopentaosyltrehalose => Maltopentaose + Trehalose in the cytosol. Maltooligosyltrehalose trehalohydrolase (maltopentaosyltrehalose), no gene assigned.
- Maltopentaose => Maltotriosyltrehalose in the cytosol. Maltooligosyltrehalose synthase (maltopentaose), no gene assigned.
- H2O + Maltotriosyltrehalose => Maltotriose + Trehalose in the cytosol. Maltooligosyltrehalose trehalohydrolase (maltotriosyltrehalose), no gene assigned.
- ATP + D-Fructose 1-phosphate => ADP + D-Fructose 1,6-bisphosphate + H+ in the cytosol. Fructose-1-phosphate kinase (EC 2.7.1.56), encoded by WP_062038649.1.
- ATP + D-Galactose <=> ADP + Alpha-D-Galactose 1-phosphate + H+ in the cytosol. Galactokinase (EC 2.7.1.6), encoded by WP_062035738.1.
- Alpha-D-Galactose 1-phosphate + UDPglucose <=> D-Glucose 1-phosphate + UDPgalactose in the cytosol. UDPglucose--hexose-1-phosphate uridylyltransferase (EC 2.7.7.12), encoded by WP_062035739.1.
- UDPglucose <=> UDPgalactose in the cytosol. UDPglucose 4-epimerase (EC 5.1.3.2), encoded by WP_062038677.1.
- ATP + Glycerol => ADP + Glycerol 3-phosphate + H+ in the cytosol. Glycerol kinase (EC 2.7.1.30), encoded by WP_062036799.1.
- H+ + Hydroxypyruvate + NADH => (R)-Glycerate + NAD+ in the cytosol. Hydroxypyruvate reductase (NADH) (EC 1.1.1.81), encoded by WP_062037848.1.
- H+ + Hydroxypyruvate + NADPH => (R)-Glycerate + NADP+ in the cytosol. Hydroxypyruvate reductase (NADPH) (EC 1.1.1.81), encoded by WP_062037848.1.
- H2O + Lactose => D-Galactose + D-Glucose in the periplasm. B-galactosidase (EC 3.2.1.23), no gene assigned.
- 2-Oxobutanoate + CoA => Formate + Propanoyl-CoA in the cytosol. 2-Oxobutanoate formate lyase (EC 2.3.1.54), encoded by WP_062037437.1 or (WP_062037437.1 and WP_062037440.1).
- 2-Oxobutanoate + CoA + Ferredoxin (oxidized form 4:2) <=> CO2 + H+ + Propanoyl-CoA + Ferredoxin (reduced form 4:2) in the cytosol. Pyruvate synthase, no gene assigned.
- (S)-3-Methyl-2-oxopentanoate + CoA + Ferredoxin (oxidized form 4:2) <=> CO2 + H+ + 2-Methylbutanoyl-CoA + Ferredoxin (reduced form 4:2) in the cytosol. 3-methyl-2-oxopentanoate dehydrogenase (ferredoxin), no gene assigned.
- Propanoyl-CoA + Succinate => Propionate (n-C3:0) + Succinyl-CoA in the cytosol. Propanoyl-CoA: succinate CoA-transferase (EC 2.8.3.1), encoded by scpC [WP_061924487_1].
- ATP + CoA + Propionate (n-C3:0) => ADP + Phosphate + Propanoyl-CoA in the cytosol. Acetate-CoA ligase (ADP-forming) (EC 6.2.1.13), no gene assigned.
- Phosphate + Propanoyl-CoA => CoA + Propanoyl phosphate in the cytosol. Phosphate acetyltransferase (EC 2.3.1.8), no gene assigned.
- ADP + Propanoyl phosphate <=> ATP + Propionate (n-C3:0) in the cytosol. Propionate kinase (EC 2.7.2.15), encoded by WP_061924828.1 or WP_062037210.1.
- H2O + 2-Oxopent-4-enoate => 4-Hydroxy-2-oxopentanoate in the cytosol. 2-oxopent-4-enoate hydratase (EC 4.2.1.80), encoded by WP_062036576.1.
- 4-Hydroxy-2-oxopentanoate => Acetaldehyde + Pyruvate in the cytosol. 4-hydroxy-2-oxopentanoate aldolase (EC 4.1.3.39), no gene assigned.
- 2-Phosphoglycolate + H2O => Glycolate + Phosphate in the cytosol. Phosphoglycolate phosphatase (EC 3.1.3.18), encoded by AWU68_RS07185 [WP_061925731_1].
- D-Mannose 1-phosphate <=> D-Mannose 6-phosphate in the cytosol. Phosphomannomutase (EC 5.4.2.8), encoded by WP_061923814.1 or WP_062035684.1 or WP_062035843.1.
- H2O + D-Mannose 6-phosphate => D-Mannose + Phosphate in the cytosol. Mannose 6-phosphate phosphatase, encoded by WP_062034938.1.
- ATP + D-Mannose => ADP + H+ + D-Mannose 6-phosphate in the cytosol. Hexokinase (D-mannose:ATP) (EC 2.7.1.7), no gene assigned.
- 2-Deoxy-D-ribose 1-phosphate <=> 2-Deoxy-D-ribose 5-phosphate in the cytosol. Phosphopentomutase 2 (deoxyribose) (EC 5.4.2.7), no gene assigned.
- 2-Deoxy-D-ribose 5-phosphate => Acetaldehyde + Glyceraldehyde 3-phosphate in the cytosol. Deoxyribose-phosphate aldolase (EC 4.1.2.4), encoded by WP_061923817.1.
- H2O + Sucrose => D-Fructose + D-Glucose in the cytosol. Sucrose hydrolyzing enzyme (EC 3.2.1.48), encoded by WP_062035879.1.
- H2O + Uridine => D-Ribose + Uracil in the cytosol. Uridine hydrolase (EC 3.2.2.3), encoded by WP_062038731.1.